RNA polymerase in Paenacidovorax monticola KACC 19171

Genome GCF_014489595.1 (Betaproteobacteria); 6 of 16 orthologous groups present.

- RpoA, DNA-directed RNA polymerase, alpha subunit/40 kD subunit (COG0202): H9L24_RS12685 (WP_187734969.1, 330 aa)
- RpoB, DNA-directed RNA polymerase, beta subunit/140 kD subunit (COG0085): H9L24_RS13870 (WP_187735165.1, 1374 aa)
- RpoC, DNA-directed RNA polymerase, beta' subunit/160 kD subunit (COG0086): H9L24_RS13865 (WP_187735164.1, 1410 aa)
- RpoE, DNA-directed RNA polymerase specialized sigma subunit, sigma24 family (COG1595): H9L24_RS01930 (WP_187736761.1, 173 aa), H9L24_RS02535 (WP_246483567.1, 287 aa), H9L24_RS05355 (WP_187737282.1, 233 aa), H9L24_RS09640 (WP_187737957.1, 209 aa), H9L24_RS13095 (WP_187735033.1, 173 aa), H9L24_RS15455 (WP_246483440.1, 190 aa), H9L24_RS18030 (WP_187735801.1, 182 aa)
- RpoZ, DNA-directed RNA polymerase, subunit K/omega (COG1758): H9L24_RS20400 (WP_187736160.1, 67 aa)
- FliA, DNA-directed RNA polymerase specialized sigma subunit (COG1191): H9L24_RS18780 (WP_187735918.1, 238 aa)
Not found in this genome: RpoD (COG0568), RpoE (COG3343), RpoEps (COG5503), RpoF (COG1460), RpoN (COG1508), RPB5 (COG2012), RPB7 (COG1095), RPB9 (COG1594), RPB11 (COG1761), RPC10 (COG1996)
